Urate degradation in Methylobacterium currus

Class: Purine metabolism. Proteins placed by automatic annotation (unreviewed entries).

Sub-pathway: (S)-allantoin from urate
Step 1 of 3: factor independent urate hydroxylase (EC 1.7.3.3). Genes: pucL (DA075_04800, A0A2R4WFM2)
  urate + O2 + H2O = 5-hydroxyisourate + H2O2 [RHEA:21368]

Not placed at a step:
Other members. Genes: DA075_31650 (A0A2R4WV84)
